# Nucleotide excision repair - Mycoplasma miroungirhinis
KEGG pathway mmio03420
Organism: Mycoplasma miroungirhinis (Prokaryotes > Bacteria > Mycoplasmatota > Mycoplasma)
Derived from the reference map by orthology, which does not show that the pathway is active here.
Only part of this genome's gene assignments is listed here.
Class: Genetic Information Processing > Replication and repair

Nucleotide excision repair (NER) is a mechanism to recognize and repair bulky DNA damage caused by compounds, environmental carcinogens, and exposure to UV-light. In humans hereditary defects in the NER pathway are linked to at least three diseases: xeroderma pigmentosum (XP), Cockayne syndrome (CS), and trichothiodystrophy (TTD). The repair of damaged DNA involves at least 30 polypeptides within two different sub-pathways of NER known as transcription-coupled repair (TCR-NER) and global genome repair (GGR-NER). TCR refers to the expedited repair of lesions located in the actively transcribed strand of genes by RNA polymerase II (RNAP II). In GGR-NER the first step of damage recognition involves XPC-hHR23B complex together with XPE complex (in prokaryotes, uvrAB complex). The following steps of GGR-NER and TCR-NER are similar.

## Genes
  ligA (HLA92_01395): DNA ligase (NAD+) [K01972; EC 6.5.1.2]
  HLA92_02765: UvrD-helicase domain-containing protein [K03657; EC 5.6.2.4]
  uvrA (HLA92_00300): excinuclease ABC subunit A [K03701]
  uvrB (HLA92_02225): excinuclease ABC subunit B [K03702]
